Menaquinone biosynthesis in Aurantiacibacter gangjinensis JCM 15420

Genome GCF_001886695.1 (Alphaproteobacteria); 4 of 12 orthologous groups present.

- MenH, 2-succinyl-6-hydroxy-2,4-cyclohexadiene-1-carboxylate synthase (COG0596; EC 4.2.99.20): BMF35_RS06355 (WP_156172170.1, 438 aa), BMF35_RS06535 (WP_052766102.1, 466 aa), BMF35_RS06695 (WP_047007420.1, 263 aa), BMF35_RS07010 (WP_047007472.1, 292 aa), BMF35_RS07775 (WP_047005458.1, 302 aa), BMF35_RS08225 (WP_047006443.1, 330 aa), BMF35_RS08300 (WP_047005541.1, 295 aa), BMF35_RS08315 (WP_047005544.1, 255 aa), BMF35_RS09940 (WP_047005805.1, 319 aa), BMF35_RS11060 (WP_047005985.1, 286 aa), BMF35_RS12000 (WP_047006127.1, 299 aa), BMF35_RS12890 (WP_082115743.1, 564 aa), BMF35_RS13100 (WP_082115752.1, 303 aa)
- MenE/FadK, O-succinylbenzoic acid-CoA ligase (COG0318; EC 6.2.1.26): BMF35_RS01770 (WP_047007498.1, 542 aa), BMF35_RS04955 (WP_047007156.1, 579 aa), BMF35_RS07990 (WP_236781500.1, 580 aa), BMF35_RS10275 (WP_047005861.1, 498 aa)
- FadM, 1,4-dihydroxy-2-naphthoyl-CoA hydrolase (COG0824; EC 3.1.2.28): BMF35_RS00575 (WP_047006245.1, 138 aa), BMF35_RS02240 (WP_047006739.1, 135 aa), BMF35_RS05960 (WP_047007301.1, 152 aa), BMF35_RS08780 (WP_047005615.1, 150 aa)
- MtnN, Futalosine hydrolase (COG0775; EC 3.2.2.26): BMF35_RS00220 (WP_047006191.1, 484 aa)
Not found in this genome: MenF (COG1169), MenD (COG1165), MenC (COG1441), MenB (COG0447), MenA (COG1575), MqnA (COG1427), Add (COG1816), MqnD (COG2107)
